A KEGG organism pathway
Organism: Shewanella vesiculosa (Prokaryotes > Bacteria > other Gammaproteobacteria > Shewanella)
Genes are placed on KEGG's reference pathway by orthology. The organism may not use every step.
Only part of this genome's gene assignments is listed here.

## Reactions
1-Hydroxymethylnaphthalene => 1-Naphthaldehyde. 1-Hydroxymethylnaphthalene + NAD+ <=> 1-Naphthaldehyde + NADH + H+ (R06917, EC 1.1.1.1). Catalysed by S-(hydroxymethyl)glutathione dehydrogenase / alcohol dehydrogenase: KDH10_003058; acetaldehyde dehydrogenase / alcohol dehydrogenase: adhE (KDH10_000867); alcohol dehydrogenase: yiaY (KDH10_000131).
(2-Naphthyl)methanol => 2-Naphthaldehyde. (2-Naphthyl)methanol + NAD+ <=> 2-Naphthaldehyde + NADH + H+ (R06927, EC 1.1.1.1). Catalysed by S-(hydroxymethyl)glutathione dehydrogenase / alcohol dehydrogenase: KDH10_003058; acetaldehyde dehydrogenase / alcohol dehydrogenase: adhE; alcohol dehydrogenase: yiaY.

The pathway described above: Naphthalene degradation - Shewanella vesiculosa
KEGG pathway svm00626
Class: Metabolism > Xenobiotics biodegradation and metabolism
